L-kynurenine degradation in Peromyscus maniculatus bairdii

Class: Amino-acid degradation. Proteins placed by automatic annotation (unreviewed entries).

Sub-pathway: L-alanine and anthranilate from L-kynurenine
Step 1 of 1: kynureninase (EC 3.7.1.3). Genes: KYNU (A0A8C8TGG9)
  L-kynurenine + H2O = anthranilate + L-alanine + H(+) [RHEA:16813]
  3-hydroxy-L-kynurenine + H2O = 3-hydroxyanthranilate + L-alanine + H(+) [RHEA:25143]

Sub-pathway: kynurenate from L-kynurenine
Step 1 of 2: kynurenine--oxoglutarate transaminase (EC 2.6.1.7); cysteine-S-conjugate beta-lyase (EC 4.4.1.13); kynurenine--glyoxylate transaminase (EC 2.6.1.63). Genes: Kyat3 (A0A6I9LLN1)
  L-kynurenine + 2-oxoglutarate = kynurenate + L-glutamate + H2O [RHEA:65560]
  an S-substituted L-cysteine + H2O = a thiol + pyruvate + NH4(+) [RHEA:18121]
  L-kynurenine + glyoxylate = kynurenate + glycine + H2O [RHEA:65896]
  3-hydroxy-L-kynurenine + glyoxylate = xanthurenate + glycine + H2O [RHEA:65900]
